A KEGG organism pathway
Organism: Pseudomonas orientalis (Prokaryotes > Bacteria > other Gammaproteobacteria > Pseudomonas)
Projected from a reference pathway through KEGG orthologs, so not all of it need apply to this organism.
Only part of this genome's gene assignments is listed here.

Interactions and regulation (reference wiring, genes placed by orthology)
BOP93_09625 [cheA]/BOP93_18125 [cheA] activates BOP93_09615 [cheY]/BOP93_18135 [cheY], BOP93_09650 [cheB]/BOP93_12610 [cheB]/BOP93_18120 [cheB] and BOP93_04610 [cheV]/BOP93_18060 [cheV]/BOP93_19680 [cheV] by phosphorylation.
BOP93_09650 [cheB]/BOP93_12610 [cheB]/BOP93_18120 [cheB] activates and inhibits BOP93_01745 [mcp] group (BOP93_01745 [mcp], BOP93_03850 [mcp], BOP93_09300 [mcp], BOP93_09630 [mcp], BOP93_09915 [mcp], BOP93_10050 [mcp], BOP93_11130 [mcp], BOP93_11550 [mcp], BOP93_15105 [mcp], BOP93_16665 [mcp], BOP93_20695 [mcp], BOP93_21210 [mcp]) and BOP93_18805 [aer] by demethylation.
BOP93_18805 [aer] activates BOP93_09625 [cheA]/BOP93_18125 [cheA].
BOP93_01745 [mcp] group activates BOP93_09625 [cheA]/BOP93_18125 [cheA].
BOP93_09615 [cheY]/BOP93_18135 [cheY] acts indirectly on BOP93_19060 [fliN].
BOP93_19060 [fliN] acts indirectly on the complex of motC/BOP93_02360 [motA] + BOP93_02365 [motB]/BOP93_18110 [motB].
BOP93_09640 [cheR]/BOP93_12615 [cheR]/BOP93_19675 [cheR] activates and inhibits BOP93_01745 [mcp] group and BOP93_18805 [aer] by methylation.
BOP93_18130 [cheZ] inhibits BOP93_09615 [cheY]/BOP93_18135 [cheY] by dephosphorylation.
BOP93_19060 [fliN] inhibits BOP93_09615 [cheY]/BOP93_18135 [cheY] by dephosphorylation.
D-Ribose activates BOP93_12175 [rbsB]/BOP93_16415 [rbsB]/BOP93_16800 [rbsB].
Dipeptide activates BOP93_03950 [dppA] group (BOP93_03950 [dppA], BOP93_03960 [dppA], BOP93_03965 [dppA], BOP93_03970 [dppA], BOP93_25580 [dppA]).

Genes
BOP93_09640: SAM-dependent methyltransferase [K00575; EC 2.1.1.80]
BOP93_12615: chemotaxis protein CheR [K00575; EC 2.1.1.80]
BOP93_19675: chemotaxis protein [K00575; EC 2.1.1.80]
BOP93_19060: hypothetical protein [K02417]
BOP93_02360: flagellar motor stator protein MotA [K02556]
motC (BOP93_18115): flagellar motor protein [K02556]
BOP93_02365: flagellar motor protein MotB [K02557]
BOP93_18110: flagellar motor protein MotD [K02557]
BOP93_01745: methyl-accepting chemotaxis protein [K03406]
BOP93_03850: methyl-accepting chemotaxis protein [K03406]
BOP93_09300: chemotaxis protein [K03406]
BOP93_09630: methyl-accepting chemotaxis protein [K03406]
BOP93_09915: methyl-accepting chemotaxis protein [K03406]
BOP93_10050: chemotaxis protein [K03406]
BOP93_11130: methyl-accepting chemotaxis protein [K03406]
BOP93_11550: chemotaxis protein [K03406]
BOP93_15105: methyl-accepting chemotaxis protein [K03406]
BOP93_16665: chemotaxis protein [K03406]
BOP93_20695: chemotaxis protein [K03406]
BOP93_21210: chemotaxis protein [K03406]
BOP93_09625: chemotaxis protein CheA [K03407; EC 2.7.13.3]
BOP93_18125: chemotaxis protein CheA [K03407; EC 2.7.13.3]
BOP93_09650: chemotaxis response regulator protein-glutamate methylesterase [K03412; EC 3.1.1.61, 3.5.1.44]
BOP93_12610: chemotaxis protein CheB [K03412; EC 3.1.1.61, 3.5.1.44]
BOP93_18120: chemotaxis response regulator protein-glutamate methylesterase [K03412; EC 3.1.1.61, 3.5.1.44]
BOP93_09615: two-component system response regulator [K03413]
BOP93_18135: response regulator [K03413]
BOP93_18130: protein phosphatase [K03414]
BOP93_04610: chemotaxis protein CheW [K03415]
BOP93_18060: chemotaxis protein CheW [K03415]
BOP93_19680: chemotaxis protein CheW [K03415]
BOP93_18805: chemotaxis protein [K03776]
BOP93_12175: ABC transporter [K10439]
BOP93_16415: LacI family transcriptional regulator [K10439]
BOP93_16800: LacI family transcriptional regulator [K10439]
BOP93_03950: ABC transporter substrate-binding protein [K12368]
BOP93_03960: ABC transporter substrate-binding protein [K12368]
BOP93_03965: ABC transporter substrate-binding protein [K12368]
BOP93_03970: ABC transporter substrate-binding protein [K12368]
BOP93_25580: ABC transporter substrate-binding protein [K12368]

The pathway described above: Bacterial chemotaxis - Pseudomonas orientalis
KEGG pathway poi02030
Class: Cellular Processes > Cell motility
